A KEGG organism pathway
Organism: Edaphobacter paludis (Prokaryotes > Bacteria > Acidobacteriota > Edaphobacter)
The steps and any description are KEGG's general ones. This genome's genes are matched to them by orthology.
Only part of this genome's gene assignments is listed here.

Genes:
* P4G45_07505: glycoside hydrolase family 2 TIM barrel-domain containing protein [K01195; EC 3.2.1.31]

Name of this pathway: Lysosome - Edaphobacter paludis
KEGG pathway epl04142
Class: Cellular Processes > Transport and catabolism
